Lipid metabolism > glycerolipid biosynthesis > phosphatidylethanolamine > mitochondrial phosphatidylserine decarboxylation pathway > membrane juxtaposition-dependent route > MICOS complex
Citrus clementina, MapMan bin assignment (PLAZA 5.0)

Identifier: 5.2.4.3.2.1
Parent bin: Lipid metabolism > glycerolipid biosynthesis > phosphatidylethanolamine > mitochondrial phosphatidylserine decarboxylation pathway > membrane juxtaposition-dependent route
Child terms with annotated genes: Lipid metabolism > glycerolipid biosynthesis > phosphatidylethanolamine > mitochondrial phosphatidylserine decarboxylation pathway > membrane juxtaposition-dependent route > MICOS complex > component Mic60 (1); Lipid metabolism > glycerolipid biosynthesis > phosphatidylethanolamine > mitochondrial phosphatidylserine decarboxylation pathway > membrane juxtaposition-dependent route > MICOS complex > component Mic10 (1); Lipid metabolism > glycerolipid biosynthesis > phosphatidylethanolamine > mitochondrial phosphatidylserine decarboxylation pathway > membrane juxtaposition-dependent route > MICOS complex > component DGS1 (1)

Lipid metabolism > glycerolipid biosynthesis > phosphatidylethanolamine > mitochondrial phosphatidylserine decarboxylation pathway > membrane juxtaposition-dependent route > MICOS complex > component Mic60 (1):
- LOC18037262 (caldesmon)

Lipid metabolism > glycerolipid biosynthesis > phosphatidylethanolamine > mitochondrial phosphatidylserine decarboxylation pathway > membrane juxtaposition-dependent route > MICOS complex > component Mic10 (1):
LOC18040568

Lipid metabolism > glycerolipid biosynthesis > phosphatidylethanolamine > mitochondrial phosphatidylserine decarboxylation pathway > membrane juxtaposition-dependent route > MICOS complex > component DGS1 (1):
- LOC18051125 (protein DGS1, mitochondrial)
